Organism: Hyphomonas johnsonii MHS-2. Proteins placed by automatic annotation (unreviewed entries).

Member: dTDP-4-dehydrorhamnose 3,5-epimerase (EC 5.1.3.13). Genes: HJO_16420 (A0A059FAE1)
  dTDP-4-dehydro-6-deoxy-alpha-D-glucose = dTDP-4-dehydro-beta-L-rhamnose [RHEA:16969]
Member: dTDP-4-dehydrorhamnose reductase (EC 1.1.1.133). Genes: HJO_16505 (A0A059FAG5)
  dTDP-beta-L-rhamnose + NADP(+) = dTDP-4-dehydro-beta-L-rhamnose + NADPH + H(+) [RHEA:21796]

Pathway: dTDP-L-rhamnose biosynthesis (carbohydrate biosynthesis) in Hyphomonas johnsonii MHS-2.
